Polypeptide chain elongation in Paraburkholderia phenazinium

Class: Protein biosynthesis. Proteins placed by automatic annotation (unreviewed entries).

Other members. Genes: efp (SAMN05444165_5308, A0A1N6KZ27)
